Phenylalanine, tyrosine and tryptophan biosynthesis - Marinomonas mediterranea
KEGG pathway mme00400
Organism: Marinomonas mediterranea (Prokaryotes > Bacteria > other Gammaproteobacteria > Marinomonas)
Projected from a reference pathway through KEGG orthologs, so not all of it need apply to this organism.
Only part of this genome's gene assignments is listed here.
Class: Metabolism > Amino acid metabolism

## Tryptophan biosynthesis, chorismate => tryptophan (module M00023, complete in this genome)
(1) Chorismate => Anthranilate. Chorismate + Ammonia <=> Anthranilate + Pyruvate + H2O (R00985, EC 4.1.3.27). Catalysed by anthranilate synthase component I: Marme_3565; anthranilate synthase component II: Marme_1027, Marme_3564. Alternatively: Chorismate + L-Glutamine <=> Anthranilate + Pyruvate + L-Glutamate (R00986, EC 4.1.3.27). Catalysed by anthranilate synthase component I: Marme_3565; anthranilate synthase component II: Marme_1027, Marme_3564.
(2) Anthranilate <=> N-(5-Phospho-D-ribosyl)anthranilate. Reaction R01073.
(3) N-(5-Phospho-D-ribosyl)anthranilate <=> 1-(2-Carboxyphenylamino)-1-deoxy-D-ribulose 5-phosphate. Reaction R03509.
(4) 1-(2-Carboxyphenylamino)-1-deoxy-D-ribulose 5-phosphate <=> Indoleglycerol phosphate. Reaction R03508.
(5) Indoleglycerol phosphate <=> L-Tryptophan. L-Serine + Indoleglycerol phosphate <=> L-Tryptophan + D-Glyceraldehyde 3-phosphate + H2O (R02722, EC 4.2.1.20). Catalysed by tryptophan synthase alpha chain: Marme_2074, Marme_2886; tryptophan synthase beta chain: Marme_2073, Marme_2885.

## Phenylalanine biosynthesis, chorismate => phenylpyruvate => phenylalanine (module M00024, partly present)
(1) Chorismate <=> Prephenate (R01715, EC 5.4.99.5). Catalysed by chorismate mutase / prephenate dehydratase: Marme_1465.
(2) Prephenate => Phenylpyruvate. Prephenate <=> Phenylpyruvate + H2O + CO2 (R01373, EC 4.2.1.51). Catalysed by chorismate mutase / prephenate dehydratase: Marme_1465.
(3) Phenylpyruvate <=> L-Phenylalanine. L-Phenylalanine + 2-Oxoglutarate <=> Phenylpyruvate + L-Glutamate (R00694, EC 2.6.1.1, 2.6.1.57, 2.6.1.9). Catalysed by aspartate aminotransferase: Marme_4181; histidinol-phosphate aminotransferase: Marme_1000; aromatic-amino-acid transaminase: Marme_3331.

## Further reactions
  Phosphoenolpyruvate + D-Erythrose 4-phosphate => 2-Dehydro-3-deoxy-D-arabino-heptonate 7-phosphate. Phosphoenolpyruvate + D-Erythrose 4-phosphate + H2O <=> 2-Dehydro-3-deoxy-D-arabino-heptonate 7-phosphate + Orthophosphate (R01826, EC 2.5.1.54). Catalysed by 3-deoxy-7-phosphoheptulonate synthase: Marme_2313, Marme_2507.
  3-(4-Hydroxyphenyl)pyruvate <=> L-Tyrosine. L-Tyrosine + 2-Oxoglutarate <=> 3-(4-Hydroxyphenyl)pyruvate + L-Glutamate (R00734, EC 2.6.1.1, 2.6.1.57, 2.6.1.9). Catalysed by aspartate aminotransferase: Marme_4181; histidinol-phosphate aminotransferase: Marme_1000; aromatic-amino-acid transaminase: Marme_3331.
  Prephenate => L-Arogenate. Oxaloacetate + L-Arogenate <=> L-Aspartate + Prephenate (R01731, EC 2.6.1.57). Catalysed by aromatic-amino-acid transaminase: Marme_3331.
  L-Arogenate => L-Phenylalanine. L-Arogenate <=> L-Phenylalanine + H2O + CO2 (R00691, EC 4.2.1.51). Catalysed by chorismate mutase / prephenate dehydratase: Marme_1465.
  Indoleglycerol phosphate <=> Indole. Indoleglycerol phosphate <=> Indole + D-Glyceraldehyde 3-phosphate (R02340, EC 4.2.1.20). Catalysed by tryptophan synthase alpha chain: Marme_2074, Marme_2886; tryptophan synthase beta chain: Marme_2073, Marme_2885.
  Indole => L-Tryptophan. L-Serine + Indole <=> L-Tryptophan + H2O (R00674, EC 4.2.1.20). Catalysed by tryptophan synthase alpha chain: Marme_2074, Marme_2886; tryptophan synthase beta chain: Marme_2073, Marme_2885.

## Modules complete in this genome
  Shikimate pathway, phosphoenolpyruvate + erythrose-4P => chorismate (M00022)
  Tryptophan biosynthesis, chorismate => tryptophan (M00023)
